DTTP biosynthesis in Paenibacillus apii

Class: Pyrimidine metabolism. Proteins placed by automatic annotation (unreviewed entries).

Member: thymidylate synthase (EC 2.1.1.45). Genes: thyA (G5B47_01010, A0A6M1PET1)
  dUMP + (6R)-5,10-methylene-5,6,7,8-tetrahydrofolate = 7,8-dihydrofolate + dTMP [RHEA:12104]
